Organism: Caballeronia humi. Proteins placed by automatic annotation (unreviewed entries).

Sub-pathway: glycine from L-threonine
Step 1 of 2: L-threonine 3-dehydrogenase (EC 1.1.1.103). Genes: tdh (AWB65_04612, A0A158ID02)
  L-threonine + NAD(+) = (2S)-2-amino-3-oxobutanoate + NADH + H(+) [RHEA:13161]
Step 2 of 2: glycine C-acetyltransferase (EC 2.3.1.29). Genes: kbl (AWB65_04611, A0A158IEJ6)
  glycine + acetyl-CoA = (2S)-2-amino-3-oxobutanoate + CoA [RHEA:20736]

Pathway: L-threonine degradation via oxydo-reductase pathway (amino-acid degradation) in Caballeronia humi.
